# Georgenia sp. TF02-10

Carbohydrate-active enzymes of this genome, by CAZy family (locus or protein name [GenBank protein]).
Taxonomy ID: 2917725
Lineage: cellular organisms; Bacteria; Bacillati; Actinomycetota; Actinomycetes; Allobogoriellales; Allobogoriellaceae; Georgenia; unclassified Georgenia
Glycoside Hydrolases (GH) in 72 proteins; GlycosylTransferases (GT) in 44 proteins; Polysaccharide Lyases (PL) in 1 proteins; Carbohydrate Esterases (CE) in 4 proteins; Carbohydrate-Binding Modules (CBM) in 11 proteins

GH1 (4): MF406_14040 [UNX54055.1]; MF406_08785 [UNX56271.1]; MF406_13510 [UNX53969.1]; MF406_18430 [UNX56624.1]
GH2 (6): MF406_05600 [UNX55717.1]; MF406_08210 [UNX56167.1]; MF406_06090 [UNX55803.1]; MF406_17350 [UNX54620.1]; MF406_17710 [UNX54685.1]; MF406_17495 [UNX54644.1]
GH3 (3): MF406_06045 [UNX55794.1]; MF406_01030 [UNX54914.1]; MF406_15190 (NagZ) (fragment) [UNX56456.1]
GH4 (1): MF406_06435 [UNX55863.1]
GH5 (1): MF406_01035 [UNX54915.1]
GH13 (8): MF406_09355 [UNX53236.1]; MF406_17670 [UNX54678.1]; MF406_13455 (TreS) [UNX56425.1]; MF406_12420 [UNX53780.1]; MF406_11010 [UNX53523.1]; MF406_04025 [UNX55443.1]; MF406_13450 [UNX56424.1]; MF406_10050 (TreY) [UNX56389.1]
GH15 (2): MF406_03225 [UNX55298.1]; MF406_09375 [UNX53240.1]
GH32 (1): MF406_04640 [UNX55553.1]
GH35 (1): MF406_12295 [UNX53761.1]
GH36 (5): MF406_06085 [UNX55802.1]; MF406_11400 [UNX53594.1]; MF406_05435 [UNX55688.1]; MF406_09340 [UNX53233.1]; MF406_01100 [UNX54926.1]
GH38 (4): MF406_08820 [UNX56375.1]; MF406_01055 [UNX54917.1]; MF406_06065 [UNX55798.1]; MF406_08815 [UNX56277.1]
GH42 (2): MF406_12320 [UNX53766.1]; MF406_07895 [UNX56118.1]
GH43 (2): MF406_05625 [UNX55722.1]; MF406_04940 [UNX55608.1]
GH51 (2): MF406_08975 [UNX53170.1]; MF406_13895 (fragment) [UNX54032.1]
GH63 (1): MF406_05405 [UNX55682.1]
GH65 (3): MF406_17550 [UNX54655.1]; MF406_04275 [UNX55486.1]; MF406_09790 [UNX53310.1]
GH77 (1): MF406_13815 (MalQ) [UNX54022.1]
GH84 (1): MF406_08800 [UNX56274.1]
GH85 (1): MF406_01065 [UNX54919.1]
GH97+CBM35+CBM35 (1): MF406_11375 [UNX53589.1]
GH97+CBM51 (1): MF406_11380 [UNX53590.1]
GH101+CBM51 (1): MF406_02530 [UNX55182.1]
GH112 (1): MF406_02500 (GnpA) [UNX55176.1]
GH114 (1): MF406_02440 [UNX55164.1]
GH121 (1): MF406_16430 (fragment) [UNX54461.1]
GH127 (2): MF406_16400 [UNX54455.1]; MF406_02115 [UNX55104.1]
GH136 (1): MF406_07900 [UNX56119.1]
GH146 (1): MF406_04435 [UNX55516.1]
GH154 (1): MF406_12145 [UNX53733.1]
GH172 (1): MF406_12220 [UNX53748.1]
GH184 (3): MF406_11220 [UNX53558.1]; MF406_04185 [UNX55471.1]; MF406_05370 [UNX56327.1]
GHnc (2): MF406_04600 [UNX55545.1]; MF406_08825 [UNX56278.1]
GT1 (3): MF406_14490 [UNX54135.1]; MF406_04785 (fragment) [UNX55580.1]; MF406_11785 [UNX53667.1]
GT2 (13): MF406_05670 [UNX55728.1]; MF406_05830 [UNX55754.1]; MF406_00360 [UNX54795.1]; MF406_09065 [UNX53188.1]; MF406_00585 [UNX54837.1]; MF406_05875 [UNX55763.1]; MF406_05765 [UNX55744.1]; MF406_15020 (MftF) [UNX54224.1]; MF406_05850 [UNX55758.1]; MF406_02300 [UNX55141.1]; MF406_04820 [UNX55587.1]; MF406_05865 [UNX55761.1]; MF406_01025 [UNX54913.1]
GT2+GT2 (1): MF406_05800 [UNX55750.1]
GT4 (12): MF406_02690 [UNX55208.1]; MF406_07465 [UNX56038.1]; MF406_07655 (GlgA) [UNX56074.1]; MF406_11780 [UNX53666.1]; MF406_05835 [UNX55755.1]; MF406_15330 [UNX54280.1]; MF406_05735 [UNX55738.1]; MF406_09655 [UNX53291.1]; MF406_03630 [UNX55373.1]; MF406_05815 (fragment) [UNX56333.1]; MF406_11775 [UNX53665.1]; MF406_00290 [UNX54785.1]
GT9 (2): MF406_01005 [UNX56524.1]; MF406_01000 [UNX54909.1]
GT20 (1): MF406_03145 [UNX55283.1]
GT28 (1): MF406_07085 (MurG) [UNX56349.1]
GT35 (1): MF406_13445 (GlgP) [UNX53962.1]
GT39 (1): MF406_04550 [UNX55535.1]
GT51 (2): MF406_01215 [UNX54947.1]; MF406_02830 [UNX55231.1]
GT119 (2): MF406_07080 [UNX55978.1]; MF406_01520 [UNX54995.1]
GTnc (5): MF406_05720 [UNX55735.1]; MF406_01015 [UNX54911.1]; MF406_05795 [UNX55749.1]; MF406_00285 [UNX54784.1]; MF406_05700 [UNX55731.1]
PL33 (1): MF406_12155 [UNX53735.1]
CE7 (1): MF406_16660 [UNX54497.1]
CE9 (1): MF406_13515 [UNX53970.1]
CE14 (2): MF406_05325 [UNX55668.1]; MF406_05005 (McA) [UNX56317.1]
CBM35+GH39 (1): MF406_01075 [UNX54921.1]
CBM48+GH13 (4): MF406_10045 (GlgX) [UNX53356.1]; MF406_13420 (GlgX) [UNX53957.1]; MF406_10055 (TreZ) [UNX53357.1]; MF406_13460 (GlgB) [UNX53963.1]
CBM50 (2): MF406_06225 [UNX55829.1]; MF406_09970 [UNX53345.1]
CBM50+CBM50+CBM50+CBM50+GH23 (1): MF406_10335 [UNX53403.1]